Organism: Jiangella asiatica. Proteins placed by automatic annotation (unreviewed entries).

Sub-pathway: heme O from protoheme
Step 1 of 1: heme o synthase (EC 2.5.1.141). Genes: ctaB (E1269_20030, A0A4R5DAU7)
  heme b + (2E,6E)-farnesyl diphosphate + H2O = Fe(II)-heme o + diphosphate [RHEA:28070]

Pathway: heme O biosynthesis (porphyrin-containing compound metabolism) in Jiangella asiatica.
